A KEGG organism pathway
Organism: Candidatus Brocadia pituitae (Prokaryotes > Bacteria > Planctomycetota > Brocadia)
Derived from the reference map by orthology, which does not show that the pathway is active here.

[Reactions]
  Benzoyl phosphate => Benzoate. Benzoyl phosphate + H2O <=> Benzoate + Orthophosphate (R01421, EC 3.6.1.7). Catalysed by acylphosphatase: BPIT_06420.
  Phenol => 4-Hydroxybenzoate. 4-Hydroxybenzoate <=> Phenol + CO2 (R01238, EC 4.1.1.61). Catalysed by flavin prenyltransferase: BPIT_16430.

This pathway is Aminobenzoate degradation - Candidatus Brocadia pituitae.
KEGG pathway bpit00627
Class: Metabolism > Xenobiotics biodegradation and metabolism
